L-arginine degradation via ADI pathway in Alkalibacterium pelagium

Class: Amino-acid degradation. Proteins placed by automatic annotation (unreviewed entries).

Sub-pathway: carbamoyl phosphate from L-arginine
Step 1 of 2: arginine deiminase (EC 3.5.3.6). Genes: arcA (SAMN04488099_10861, A0A1H7KVT9)
  L-arginine + H2O = L-citrulline + NH4(+) [RHEA:19597]
